Path2Models BMID000000140329: Nicotinate and nicotinamide metabolism
Organism: Listeria welshimeri serovar 6b (strain ATCC 35897 / DSM 20650 / SLCC5334)
17 reactions and 21 genes.
The model assigns no subsystems; reactions are grouped by the KEGG pathway of their KEGG reaction, so a group may be only a fragment of its pathway. Arrows are two-way because the pipeline did not curate directions.

reaction | equation | compartment | EC | gene rule | PMID
Nicotinamide amidohydrolase | H2O + nicotinamide <=> NH4(+) + nicotinate | intracellular | 3.5.1.19 | lwe2522 or MetaCyc_GI5X_2138_MONOMER or MetaCyc_GI5X_2598_MONOMER | -
Nicotinate D-ribonucleoside:orthophosphate ribosyltransferase | H(+) + nicotinate + alpha-D-ribose 1-phosphate(2-) <=> beta-D-ribosylnicotinate + phosphate | intracellular | 2.4.2.1 | lwe1875 or lwe1979 | -
Nicotinate D-ribonucleotide phosphohydrolase | nicotinate beta-D-ribonucleotide + H2O <=> beta-D-ribosylnicotinate + phosphate | intracellular | 3.1.3.5 | lwe0112 or lwe0283 | -
Nicotinate D-ribonucleotide:diphosphate phosphoribosyltransferase | H(+) + nicotinate + 5-phosphoribosyl diphosphate <=> diphosphate(3-) + nicotinate beta-D-ribonucleotide | intracellular | 2.4.2.11 | lwe1067 or MetaCyc_GI5X_1088_MONOMER | -
ATP:nicotinamide-nucleotide adenylyltransferase | H(+) + nicotinate beta-D-ribonucleotide + ATP <=> diphosphate(3-) + deamido-NAD(2-) | intracellular | 2.7.7.1, 2.7.7.18 | lwe1501 or MetaCyc_GI5X_1523_MONOMER | -
deamido-NAD+:ammonia ligase (AMP-forming) | H(+) + diphosphate(3-) + AMP + NAD(+) <=> NH4(+) + ATP + deamido-NAD(2-) | intracellular | 6.3.1.5, 6.3.5.1 | lwe1068 or MetaCyc_GI5X_1089_MONOMER | -
Deamido-NAD+:L-glutamine amido-ligase (AMP-forming) | H2O + ATP + deamido-NAD(2-) + L-glutamine zwitterion <=> H(+) + diphosphate(3-) + AMP + NAD(+) + L-glutamate | intracellular | 6.3.1.5, 6.3.5.1 | lwe1068 or MetaCyc_GI5X_1089_MONOMER | -
ATP:nicotinamide-nucleotide adenylyltransferase | H(+) + ATP + beta-nicotinamide D-ribonucleotide <=> diphosphate(3-) + NAD(+) | intracellular | 2.7.7.1, 2.7.7.18 | lwe1501 | -
ATP:NAD+ 2'-phosphotransferase | H(+) + NADP(+) + ADP <=> ATP + NAD(+) | intracellular | 2.7.1.23 | lwe0950 or lwe1599 or MetaCyc_GI5X_971_MONOMER or MetaCyc_GI5X_1621_MONOMER | -
NADPH:NAD+ oxidoreductase | NADPH + NAD(+) <=> NADH(2-) + NADP(+) | intracellular | 1.6.1.1, 1.6.1.2 | lwe0950 or lwe1599 | -
NADP+ 2'-phosphohydrolase | H2O + NADP(+) <=> NAD(+) + phosphate | intracellular | 3.1.3.- | - | -
NAD+ phosphohydrolase | H2O + NAD(+) <=> 2 H(+) + AMP + beta-nicotinamide D-ribonucleotide | intracellular | 3.6.1.22, 3.6.1.9, 6.5.1.2 | MetaCyc_GI5X_1457_MONOMER | -
Nicotinamide ribonucleotide phosphohydrolase | H2O + beta-nicotinamide D-ribonucleotide <=> beta-nicotinamide D-riboside + phosphate | intracellular | 3.1.3.5 | lwe0112 or lwe0283 or MetaCyc_GI5X_113_MONOMER or MetaCyc_GI5X_299_MONOMER | -
N-Ribosylnicotinamide:orthophosphate ribosyltransferase | H(+) + nicotinamide + alpha-D-ribose 1-phosphate(2-) <=> beta-nicotinamide D-riboside + phosphate | intracellular | 2.4.2.1 | lwe1875 or lwe1979 | -
Nicotinate-nucleotide:pyrophosphate phosphoribosyltransferase (carboxylating) | 2 H(+) + 5-phosphoribosyl diphosphate + quinolinate(2-) <=> diphosphate(3-) + CO(2) + nicotinate beta-D-ribonucleotide | intracellular | 2.4.2.19 | - | -
L-aspartate:oxygen oxidoreductase | H(+) + hydrogen peroxide + Iminoaspartate <=> dioxygen + L-aspartate(1-) | intracellular | 1.4.3.16 | MetaCyc_GI5X_328_MONOMER | -
glycerone phosphate:iminosuccinate alkyltransferase (cyclizing) | Iminoaspartate + glycerone phosphate <=> 2 H2O + quinolinate(2-) + phosphate | intracellular | 2.5.1.72 | - | -

Genes: lwe0112, lwe0283, lwe1875, lwe1979, lwe1501, MetaCyc_GI5X_1523_MONOMER, lwe1068, MetaCyc_GI5X_1089_MONOMER, lwe1067, MetaCyc_GI5X_1088_MONOMER, lwe2522, MetaCyc_GI5X_2138_MONOMER, MetaCyc_GI5X_2598_MONOMER, MetaCyc_GI5X_113_MONOMER, MetaCyc_GI5X_299_MONOMER, lwe0950, lwe1599, MetaCyc_GI5X_971_MONOMER, MetaCyc_GI5X_1621_MONOMER, MetaCyc_GI5X_1457_MONOMER, MetaCyc_GI5X_328_MONOMER